One subsystem of EMBL GEMs Streptomyces oceani SCSIO 02100, a genome-scale metabolic model of Streptomyces oceani SCSIO 02100: 4 reactions and 2 genes.
The model file names no subsystems; reactions are grouped by the subsystem or pathway that their identifiers have in BiGG, VMH, KEGG or MetaCyc, so a group may be only a fragment of its pathway.

1. Galactose 1 phosphate uridylyltransferase, EC 2.7.7.64
   Alpha-D-Galactose 1-phosphate + H+ + UTP ⇌ Diphosphate + UDPgalactose  (cytosol)
   Genes: WP_070195126.1

2. Raffinose galactohydrolase, EC 3.2.1.22
   H2O + Raffinose → D-Galactose + Sucrose  (cytosol)
   Genes: WP_070196174.1

3. Beta-glucuronidase (tryptophanyl)
   H2O + Tryptophanyl-beta-D-glucuronide → D-Glucuronate + H+ + L-Tryptophan  (cytosol)

4. Glucuronosyltransferase (tryptophanyl)
   L-Tryptophan + UDP-D-glucuronate ⇌ UDP + Tryptophanyl-beta-D-glucuronide  (cytosol)

Subsystem: Galactose metabolism